Organism: Duganella fentianensis. Proteins placed by automatic annotation (unreviewed entries).

Member: ribonucleoside-diphosphate reductase (EC 1.17.4.1). Genes: GTP23_01910 (A0A845HSL0), GTP23_01905 (A0A845HWB7)
  a 2'-deoxyribonucleoside 5'-diphosphate + [thioredoxin]-disulfide + H2O = a ribonucleoside 5'-diphosphate + [thioredoxin]-dithiol [RHEA:23252]

Pathway: DNA replication (genetic information processing) in Duganella fentianensis.
